Organism: Hordeum vulgare
Source: MapMan bin assignment (PLAZA 5.0)

Acetylation (22):
Horvu_MOREX_1H01G496400, Horvu_MOREX_1H01G515200, Horvu_MOREX_1H01G548000, Horvu_MOREX_1H01G615400, Horvu_MOREX_2H01G037700, Horvu_MOREX_2H01G042600, Horvu_MOREX_2H01G167200, Horvu_MOREX_2H01G194100, Horvu_MOREX_2H01G248100, Horvu_MOREX_3H01G299300, Horvu_MOREX_3H01G702700, Horvu_MOREX_4H01G042000, Horvu_MOREX_4H01G461000, Horvu_MOREX_5H01G298100, Horvu_MOREX_5H01G523100, Horvu_MOREX_5H01G562600, Horvu_MOREX_6H01G125900, Horvu_MOREX_6H01G217000, Horvu_MOREX_6H01G418400, Horvu_MOREX_6H01G509800, Horvu_MOREX_7H01G078900, Horvu_MOREX_7H01G573800

Deacetylation (21):
Horvu_MOREX_2H01G002300, Horvu_MOREX_3H01G154400, Horvu_MOREX_5H01G104700, Horvu_MOREX_2H01G218200, Horvu_MOREX_2H01G434200, Horvu_MOREX_3H01G005400, Horvu_MOREX_7H01G500000, Horvu_MOREX_6H01G075800, Horvu_MOREX_6H01G251300, Horvu_MOREX_1H01G424700, Horvu_MOREX_1H01G002600, Horvu_MOREX_2H01G337900, Horvu_MOREX_5H01G207400, Horvu_MOREX_5H01G456100, Horvu_MOREX_1H01G475500, Horvu_MOREX_5H01G210000, Horvu_MOREX_2H01G080900, Horvu_MOREX_6H01G255900, Horvu_MOREX_7H01G507000, Horvu_MOREX_3H01G573100, Horvu_MOREX_1H01G092900

Lysine methylation (80):
Horvu_MOREX_1H01G105600, Horvu_MOREX_1H01G126400, Horvu_MOREX_1H01G151700, Horvu_MOREX_1H01G207900, Horvu_MOREX_1H01G321900, Horvu_MOREX_1H01G608100, Horvu_MOREX_1H01G617300, Horvu_MOREX_2H01G000100, Horvu_MOREX_2H01G002700, Horvu_MOREX_2H01G006000, Horvu_MOREX_2H01G273500, Horvu_MOREX_2H01G277300, Horvu_MOREX_2H01G449100, Horvu_MOREX_2H01G515400, Horvu_MOREX_2H01G587300, Horvu_MOREX_2H01G629300, Horvu_MOREX_2H01G664400, Horvu_MOREX_2H01G666000, Horvu_MOREX_2H01G796400, Horvu_MOREX_3H01G177400, Horvu_MOREX_3H01G278100, Horvu_MOREX_3H01G286700, Horvu_MOREX_3H01G292500, Horvu_MOREX_3H01G305200, Horvu_MOREX_3H01G347900,
Horvu_MOREX_3H01G455400, Horvu_MOREX_3H01G511700, Horvu_MOREX_3H01G576700, Horvu_MOREX_3H01G689800, Horvu_MOREX_4H01G040900, Horvu_MOREX_4H01G059200, Horvu_MOREX_4H01G080700, Horvu_MOREX_4H01G257700, Horvu_MOREX_4H01G290800, Horvu_MOREX_4H01G394900, Horvu_MOREX_4H01G432300, Horvu_MOREX_4H01G495100, Horvu_MOREX_5H01G053200, Horvu_MOREX_5H01G056100, Horvu_MOREX_5H01G163200, Horvu_MOREX_5H01G197700, Horvu_MOREX_5H01G231700, Horvu_MOREX_5H01G263300, Horvu_MOREX_5H01G282000, Horvu_MOREX_5H01G282800, Horvu_MOREX_5H01G294700, Horvu_MOREX_5H01G303400, Horvu_MOREX_5H01G304600, Horvu_MOREX_5H01G343400, Horvu_MOREX_5H01G392500,
Horvu_MOREX_5H01G425900, Horvu_MOREX_5H01G427300, Horvu_MOREX_5H01G474500, Horvu_MOREX_5H01G547800, Horvu_MOREX_5H01G549100, Horvu_MOREX_6H01G033900, Horvu_MOREX_6H01G074300, Horvu_MOREX_6H01G152800, Horvu_MOREX_6H01G331500, Horvu_MOREX_6H01G342200, Horvu_MOREX_6H01G406800, Horvu_MOREX_6H01G410900, Horvu_MOREX_6H01G420100, Horvu_MOREX_6H01G487000, Horvu_MOREX_6H01G597000, Horvu_MOREX_7H01G141700, Horvu_MOREX_7H01G142100, Horvu_MOREX_7H01G302800, Horvu_MOREX_7H01G377000, Horvu_MOREX_7H01G383500, Horvu_MOREX_7H01G413600, Horvu_MOREX_7H01G416900, Horvu_MOREX_7H01G439600, Horvu_MOREX_7H01G502000, Horvu_MOREX_7H01G552700,
Horvu_MOREX_7H01G596300, Horvu_MOREX_7H01G607500, Horvu_MOREX_7H01G619700, Horvu_MOREX_7H01G743900, Horvu_MOREX_Un01G012000

Arginine methylation (4):
Horvu_MOREX_2H01G128800, Horvu_MOREX_5H01G440000, Horvu_MOREX_3H01G146200, Horvu_MOREX_5H01G320500

Phosphorylation (12):
Horvu_MOREX_1H01G194700 Horvu_MOREX_1H01G428900 Horvu_MOREX_2H01G179000 Horvu_MOREX_3H01G123900 Horvu_MOREX_3H01G175300 Horvu_MOREX_3H01G424800 Horvu_MOREX_3H01G456200 Horvu_MOREX_4H01G439500 Horvu_MOREX_5H01G000500 Horvu_MOREX_5H01G581700 Horvu_MOREX_5H01G614500 Horvu_MOREX_5H01G614800

PRC1 bifunctional ubiquitination and methylation reader complex (25):
Horvu_MOREX_7H01G101000, Horvu_MOREX_1H01G406100, Horvu_MOREX_2H01G339400, Horvu_MOREX_3H01G474100, Horvu_MOREX_4H01G097200, Horvu_MOREX_7H01G483600, Horvu_MOREX_5H01G556300, Horvu_MOREX_5H01G556100, Horvu_MOREX_1H01G158700, Horvu_MOREX_2H01G116900, Horvu_MOREX_1H01G427300, Horvu_MOREX_5H01G085100, Horvu_MOREX_5H01G286500, Horvu_MOREX_2H01G214100, Horvu_MOREX_3H01G562700, Horvu_MOREX_2H01G270700, Horvu_MOREX_5H01G553200, Horvu_MOREX_5H01G631400, Horvu_MOREX_7H01G101400, Horvu_MOREX_5H01G669100, Horvu_MOREX_2H01G335900, Horvu_MOREX_2H01G465700, Horvu_MOREX_5H01G342700, Horvu_MOREX_7H01G101300, Horvu_MOREX_5H01G628100

MapMan bin: Chromatin organisation > post-translational histone modification
Identifier: 12.3
Parent bin: Chromatin organisation
Child terms with annotated genes: Chromatin organisation > post-translational histone modification > histone acetylation (22); Chromatin organisation > post-translational histone modification > histone deacetylation (21); Chromatin organisation > post-translational histone modification > histone lysine methylation (80); Chromatin organisation > post-translational histone modification > histone arginine methylation (4); Chromatin organisation > post-translational histone modification > histone phosphorylation (12); Chromatin organisation > post-translational histone modification > PRC1 bifunctional histone ubiquitination and methylation reader complex (25)
